Coenzyme A biosynthesis in Rhizobium altiplani

Class: Cofactor biosynthesis. Proteins placed by automatic annotation (unreviewed entries).

Sub-pathway: CoA from (R)-pantothenate
Step 1 of 5: pantothenate kinase (EC 2.7.1.33). Genes: coaA (AS026_16605, A0A109J7Y9)
  (R)-pantothenate + ATP = (R)-4'-phosphopantothenate + ADP + H(+) [RHEA:16373]
Step 3 of 5: phosphopantothenoylcysteine decarboxylase (EC 4.1.1.36); phosphopantothenate--cysteine ligase (CTP) (EC 6.3.2.5). Genes: coaBC (AS026_09180, A0A120FKB1)
  N-[(R)-4-phosphopantothenoyl]-L-cysteine + H(+) = (R)-4'-phosphopantetheine + CO2 [RHEA:16793]
  (R)-4'-phosphopantothenate + L-cysteine + CTP = N-[(R)-4-phosphopantothenoyl]-L-cysteine + CMP + diphosphate + H(+) [RHEA:19397]
Step 4 of 5: pantetheine-phosphate adenylyltransferase (EC 2.7.7.3). Genes: coaD (AS026_07575, A0A109JLB3)
  (R)-4'-phosphopantetheine + ATP + H(+) = 3'-dephospho-CoA + diphosphate [RHEA:19801]
Step 5 of 5: dephospho-CoA kinase (EC 2.7.1.24). Genes: coaE (AS026_16785, A0A120FGA3)
  3'-dephospho-CoA + ATP = ADP + CoA + H(+) [RHEA:18245]
